Glycine cleavage in Candidatus Electrothrix communis

Genome GCA_030644725.1 (Thermodesulfobacteriota); 1 of 5 orthologous groups present.

- Lpd, Dihydrolipoyl dehydrogenase (COG1249; EC 1.8.1.4): QTN59_11665 (WLE95338.1, 501 aa)
Not found in this genome: GcvP1 (COG0403), GcvP2 (COG1003), GcvT (COG0404), GcvH (COG0509)
